L-cysteine biosynthesis in Pengzhenrongella sicca

Class: Amino-acid biosynthesis. Proteins placed by automatic annotation (unreviewed entries).

Sub-pathway: L-cysteine from L-homocysteine and L-serine
Step 1 of 2: cystathionine beta-synthase (EC 4.2.1.22). Genes: J4E96_16265 (A0A8A4ZBT9)
  L-homocysteine + L-serine = L,L-cystathionine + H2O [RHEA:10112]
